# Pinene, camphor and geraniol degradation - Diaphorobacter ruginosibacter
KEGG pathway drg00907
Organism: Diaphorobacter ruginosibacter (Prokaryotes > Bacteria > Betaproteobacteria > Diaphorobacter)
The steps and any description are KEGG's general ones. This genome's genes are matched to them by orthology.
Only part of this genome's gene assignments is listed here.
Class: Metabolism > Metabolism of terpenoids and polyketides

Reactions:
  3-Hydroxy-3-(4-methylpent-3-en-1-yl)glutaryl-CoA => 7-Methyl-3-oxo-6-octenoyl-CoA. 3-Hydroxy-3-(4-methylpent-3-en-1-yl)glutaryl-CoA <=> 7-Methyl-3-oxo-6-octenoyl-CoA + Acetate (R08090, EC 4.1.3.4). Catalysed by hydroxymethylglutaryl-CoA lyase: H9K76_19930.
  7-Methyl-3-oxo-6-octenoyl-CoA => 5-Methylhex-4-enoyl-CoA. 7-Methyl-3-oxo-6-octenoyl-CoA + CoA <=> 5-Methylhex-4-enoyl-CoA + Acetyl-CoA (R08091, EC 2.3.1.16). Catalysed by acetyl-CoA acyltransferase: H9K76_02950, H9K76_10065, H9K76_15580.
  (2E)-5-Methylhexa-2,4-dienoyl-CoA => 3-Hydroxy-5-methylhex-4-enoyl-CoA. (2E)-5-Methylhexa-2,4-dienoyl-CoA + H2O <=> 3-Hydroxy-5-methylhex-4-enoyl-CoA (R08093, EC 4.2.1.17). Catalysed by enoyl-CoA hydratase: H9K76_19375; 3-hydroxyacyl-CoA dehydrogenase / enoyl-CoA hydratase / 3-hydroxybutyryl-CoA epimerase: H9K76_15640.
  3-Hydroxy-5-methylhex-4-enoyl-CoA => 5-Methyl-3-oxo-4-hexenoyl-CoA. 3-Hydroxy-5-methylhex-4-enoyl-CoA + NAD+ <=> 5-Methyl-3-oxo-4-hexenoyl-CoA + NADH + H+ (R08094, EC 1.1.1.35). Catalysed by 3-hydroxyacyl-CoA dehydrogenase / enoyl-CoA hydratase / 3-hydroxybutyryl-CoA epimerase: H9K76_15640.
  5-Methyl-3-oxo-4-hexenoyl-CoA => 3-Methylcrotonyl-CoA. 5-Methyl-3-oxo-4-hexenoyl-CoA + CoA <=> 3-Methylcrotonyl-CoA + Acetyl-CoA (R08095, EC 2.3.1.16). Catalysed by acetyl-CoA acyltransferase: H9K76_02950, H9K76_10065, H9K76_15580.
  cis-2-Methyl-5-isopropylhexa-2,5-dienoyl-CoA => 3-Hydroxy-2,6-dimethyl-5-methylene-heptanoyl-CoA. cis-2-Methyl-5-isopropylhexa-2,5-dienoyl-CoA + H2O <=> 3-Hydroxy-2,6-dimethyl-5-methylene-heptanoyl-CoA (R06411, EC 4.2.1.17). Catalysed by enoyl-CoA hydratase: H9K76_19375; 3-hydroxyacyl-CoA dehydrogenase / enoyl-CoA hydratase / 3-hydroxybutyryl-CoA epimerase: H9K76_15640.
  trans-2-Methyl-5-isopropylhexa-2,5-dienoyl-CoA => 3-Hydroxy-2,6-dimethyl-5-methylene-heptanoyl-CoA. trans-2-Methyl-5-isopropylhexa-2,5-dienoyl-CoA + H2O <=> 3-Hydroxy-2,6-dimethyl-5-methylene-heptanoyl-CoA (R06412, EC 4.2.1.17). Catalysed by enoyl-CoA hydratase: H9K76_19375; 3-hydroxyacyl-CoA dehydrogenase / enoyl-CoA hydratase / 3-hydroxybutyryl-CoA epimerase: H9K76_15640.
